Organism: Solanum tuberosum
Source: MapMan bin assignment (Mercator4 v7, UniTato)

Genes assigned to this bin (2):
- Soltu.DM.02G003090
- Soltu.DM.08G010540

MapMan bin: Vesicle trafficking > retrograde trafficking > Coat protein I (COPI) coatomer machinery > coat protein recruiting > ARF-GTPase activation > class III ARF-GAP protein
Identifier: 22.2.1.2.3.3
Parent bin: Vesicle trafficking > retrograde trafficking > Coat protein I (COPI) coatomer machinery > coat protein recruiting > ARF-GTPase activation
